# Cell cycle organisation > DNA replication > elongation > DNA polymerase epsilon complex > non-catalytic component Dpb4

Organism: Olea europaea
Source: MapMan bin assignment (PLAZA 5.0)

Genes assigned to this bin (2):
- Oeu022427.1
- Oeu031474.1

Identifier: 13.2.3.3.3
Parent bin: Cell cycle organisation > DNA replication > elongation > DNA polymerase epsilon complex
